# Cytoskeleton organisation > microtubular network > microtubule dynamics > cortical microtubule organisation > Exocyst complex recruiting factor (VETH)

Organism: Marchantia polymorpha
Source: MapMan bin assignment (MapMan store resource 538)

Genes assigned to this bin (1):
- mapoly0001s0427

Identifier: 20.1.5.5.1
Parent bin: Cytoskeleton organisation > microtubular network > microtubule dynamics > cortical microtubule organisation
